L-methionine biosynthesis via de novo pathway in Nocardioides zhouii

Class: Amino-acid biosynthesis. Proteins placed by automatic annotation (unreviewed entries).

Sub-pathway: L-homoserine from L-aspartate
Step 1 of 3: aspartate kinase (EC 2.7.2.4). Genes: EUA94_19155 (A0A4Q2SIP6)
  L-aspartate + ATP = 4-phospho-L-aspartate + ADP [RHEA:23776]
Step 2 of 3: aspartate-semialdehyde dehydrogenase (EC 1.2.1.11). Genes: asd (EUA94_19160, A0A4Q2SIP7)
  L-aspartate 4-semialdehyde + phosphate + NADP(+) = 4-phospho-L-aspartate + NADPH + H(+) [RHEA:24284]
Step 3 of 3: homoserine dehydrogenase (EC 1.1.1.3). Genes: EUA94_00985 (A0A4V1RR10)
  L-homoserine + NAD(+) = L-aspartate 4-semialdehyde + NADH + H(+) [RHEA:15757]
  L-homoserine + NADP(+) = L-aspartate 4-semialdehyde + NADPH + H(+) [RHEA:15761]

Sub-pathway: L-methionine from L-homocysteine (MetH route)
Step 1 of 1: methionine synthase (EC 2.1.1.13). Genes: metH (EUA94_21080, A0A4Q2SJ85)
  (6S)-5-methyl-5,6,7,8-tetrahydrofolate + L-homocysteine = (6S)-5,6,7,8-tetrahydrofolate + L-methionine [RHEA:11172]
